Organism: Spirodela polyrhiza
Source: MapMan bin assignment (MapMan store resource 545)

E3 ubiquitin protein ligase (2):
spipo0g0111000, spipo9g0007900

Male gametophyt (6):
spipo0g0175600, spipo1g0056700, spipo1g0076200, spipo22g0045400, spipo3g0072700, spipo7g0012500

Female gametophyt (7):
spipo11g0047200, spipo9g0014400, spipo15g0023600, spipo1g0056000, spipo9g0040200, spipo0g0052500, spipo18g0015900

MapMan bin: Plant reproduction > gametogenesis
Identifier: 28.2
Parent bin: Plant reproduction
Child terms with annotated genes: Plant reproduction > gametogenesis > E3 ubiquitin protein ligase (RHF) (2); Plant reproduction > gametogenesis > male gametophyt (6); Plant reproduction > gametogenesis > female gametophyt (7)
